Organism: Plasmodium falciparum

Inferred computationally, by protein orthology, from the curated human pathway; names of forms and residue numbers follow that pathway's proteins.

Steps (the source gives no order):

Step 1: SLC35A1 exchanges CMP-Neu5Ac for CMP
Reaction: CMP [Golgi lumen] + CMP-Neu5Ac [cytosol] -> CMP [cytosol] + CMP-Neu5Ac [Golgi lumen]
Enzyme or catalyst: SLC35A1 (PF3D7_0505300) [Golgi membrane], CMP-N-acetylneuraminate transmembrane transporter activity
Where:
  CMP = cytidine 5'-monophosphate(2-)
  CMP-Neu5Ac = CMP-N-acetyl-beta-neuraminate(2-)
PMID: 15576474, 9010752

Step 2: SLC35A2 exchanges UDP-Gal, UDP-GalNAc for UMP
Reaction: UMP [Golgi lumen] + UDP-Gal, UDP-GalNAc [cytosol] -> UMP [cytosol] + UDP-Gal, UDP-GalNAc [Golgi lumen]
Enzyme or catalyst: SLC35A2 (PF3D7_0505300) [Golgi membrane], UDP-galactose transmembrane transporter activity
Where:
  UMP = uridine 5'-monophosphate(2-)
  UDP-Gal, UDP-GalNAc = any of UDP-Gal, UDP-GalNAc
  UDP-Gal = UDP-alpha-D-galactose(2-)
  UDP-GalNAc = UDP-N-acetyl-D-galactosamine(2-)
PMID: 8889805, 11784306

Step 3: SLC35A3 exchanges UDP-GlcNAc for UMP
Reaction: UMP [Golgi lumen] + UDP-GlcNAc [cytosol] -> UMP [cytosol] + UDP-GlcNAc [Golgi lumen]
Enzyme or catalyst: SLC35A3 (PF3D7_0505300) [Golgi membrane], UDP-N-acetylglucosamine transmembrane transporter activity
Where:
  UDP-GlcNAc = UDP-N-acetyl-alpha-D-glucosamine(2-)
PMID: 10393322

Participating genes (1): PF3D7_0505300

Name of the pathway: Transport of nucleotide sugars
Reactome R-PFA-727802

Part of: Transport of vitamins, nucleosides, and related molecules

PMID: 12759756, 16981043, 19164095